Organism: Homo sapiens
Evidence: text mining, prediction, high-throughput screens or automatic expansion of pathway diagrams; not curated as such by hand

Text-mined or predicted regulation:
- Transcription factors without a cited paper, each regulates transcription of [this gene product]: CEBPA, CTCF, ETS1, FOXA1, FOXP1, GATA3, MITF, PRDM14, STAT1, TFAP2C [PAZAR, DoRothEA confidence D]; ELF3 [ARACNe-GTEx, ReMap, DoRothEA confidence C]; SMAD4 [ReMap, DoRothEA confidence D]

Target: HABP2
Identifier: Q14520
Protein name: Factor VII-activating protease